Organism: Gossypium raimondii
Source: PlantRegMap
Method: promoter scan with the factor's binding motif, no further support

Genes with the motif in their promoter (691):
Gorai.011G193500, Gorai.010G058500, Gorai.009G359700, Gorai.009G023500, Gorai.002G209600, Gorai.011G149400, Gorai.007G197300, Gorai.005G036200, Gorai.001G070900, Gorai.013G092000, Gorai.011G179000, Gorai.009G280500, Gorai.011G038600, Gorai.007G011400, Gorai.010G142200, Gorai.008G100000, Gorai.006G080500, Gorai.007G075000, Gorai.010G222600, Gorai.004G268000, Gorai.002G184200, Gorai.013G154100, Gorai.003G003000, Gorai.007G364200, Gorai.009G082100,
Gorai.002G253800, Gorai.006G158500, Gorai.004G166400, Gorai.013G093600, Gorai.009G267700, Gorai.001G249400, Gorai.007G066100, Gorai.009G127600, Gorai.009G076500, Gorai.009G038700, Gorai.009G272800, Gorai.001G038300, Gorai.010G017000, Gorai.011G189200, Gorai.006G151200, Gorai.001G061200, Gorai.011G176900, Gorai.008G107900, Gorai.006G232300, Gorai.003G066500, Gorai.010G073100, Gorai.005G009200, Gorai.005G269100, Gorai.008G280500, Gorai.011G092800,
Gorai.006G220400, Gorai.007G003900, Gorai.012G054700, Gorai.004G079000, Gorai.009G417500, Gorai.006G210900, Gorai.N000500, Gorai.004G061600, Gorai.009G181100, Gorai.007G263800, Gorai.001G136800, Gorai.009G310400, Gorai.008G026000, Gorai.008G092300, Gorai.001G188400, Gorai.006G123200, Gorai.003G096500, Gorai.007G086500, Gorai.004G103500, Gorai.007G012300, Gorai.007G232200, Gorai.007G084500, Gorai.006G049400, Gorai.013G264900, Gorai.008G142900,
Gorai.011G230200, Gorai.009G204400, Gorai.013G126100, Gorai.005G211500, Gorai.001G217800, Gorai.002G023000, Gorai.010G191500, Gorai.002G111600, Gorai.007G162100, Gorai.012G085400, Gorai.009G333200, Gorai.010G034800, Gorai.011G045700, Gorai.012G005400, Gorai.013G143600, Gorai.004G278300, Gorai.009G322600, Gorai.009G063200, Gorai.002G165700, Gorai.009G268800, Gorai.004G079200, Gorai.004G080100, Gorai.004G050500, Gorai.007G311600, Gorai.002G124500,
Gorai.007G127300, Gorai.005G039100, Gorai.009G427500, Gorai.001G201900, Gorai.009G247500, Gorai.003G107300, Gorai.003G162400, Gorai.012G089500, Gorai.004G256700, Gorai.013G118900, Gorai.004G160400, Gorai.006G241600, Gorai.007G351700, Gorai.007G149700, Gorai.010G164400, Gorai.009G086800, Gorai.006G154900, Gorai.004G008300, Gorai.002G224300, Gorai.007G215000, Gorai.007G027400, Gorai.002G210900, Gorai.003G158300, Gorai.013G156700, Gorai.010G113000,
Gorai.009G055000, Gorai.004G197800, Gorai.007G001800, Gorai.004G018600, Gorai.004G021800, Gorai.003G171400, Gorai.001G264100, Gorai.001G051900, Gorai.009G316700, Gorai.006G098600, Gorai.004G255000, Gorai.006G066700, Gorai.008G134000, Gorai.011G051800, Gorai.013G087800, Gorai.007G169400, Gorai.001G186600, Gorai.010G052900, Gorai.006G066800, Gorai.009G272000, Gorai.006G233000, Gorai.010G149700, Gorai.010G155400, Gorai.002G100000, Gorai.012G121100,
Gorai.005G062400, Gorai.011G207600, Gorai.001G117900, Gorai.007G132200, Gorai.012G017900, Gorai.008G102200, Gorai.002G265500, Gorai.013G082000, Gorai.013G191400, Gorai.005G117700, Gorai.008G225100, Gorai.003G035500, Gorai.011G034100, Gorai.012G036600, Gorai.011G077300, Gorai.011G070600, Gorai.004G254000, Gorai.011G038800, Gorai.007G344500, Gorai.011G289900, Gorai.006G261200, Gorai.010G000300, Gorai.002G202400, Gorai.008G012800, Gorai.006G037700,
Gorai.008G101500, Gorai.007G321000, Gorai.011G074400, Gorai.N027300, Gorai.005G056000, Gorai.013G099200, Gorai.012G049600, Gorai.009G232900, Gorai.003G134700, Gorai.004G101600, Gorai.009G054600, Gorai.001G116400, Gorai.007G011800, Gorai.001G045700, Gorai.011G039100, Gorai.010G053200, Gorai.007G216800, Gorai.005G021300, Gorai.006G140700, Gorai.007G345300, Gorai.002G258900, Gorai.002G174100, Gorai.009G315000, Gorai.012G080600, Gorai.009G063100,
Gorai.009G318200, Gorai.013G092200, Gorai.012G039800, Gorai.005G088200, Gorai.010G235900, Gorai.005G265300, Gorai.008G230900, Gorai.005G057100, Gorai.007G251400, Gorai.003G055800, Gorai.001G130500, Gorai.010G018200, Gorai.011G095900, Gorai.001G016100, Gorai.009G302200, Gorai.005G000500, Gorai.006G228000, Gorai.009G112400, Gorai.006G178900, Gorai.009G340700, Gorai.004G198100, Gorai.004G282200, Gorai.001G065600, Gorai.011G169000, Gorai.011G077200,
Gorai.003G037000, Gorai.007G204600, Gorai.006G151900, Gorai.009G022500, Gorai.010G144000, Gorai.010G109200, Gorai.009G297700, Gorai.008G114500, Gorai.007G172500, Gorai.N001600, Gorai.010G073600, Gorai.001G141700, Gorai.002G128400, Gorai.004G110500, Gorai.008G238000, Gorai.007G223900, Gorai.002G142400, Gorai.005G146100, Gorai.007G192700, Gorai.004G117100, Gorai.009G399900, Gorai.001G014600, Gorai.007G217300, Gorai.001G210200, Gorai.011G131600,
Gorai.009G108700, Gorai.001G233500, Gorai.012G018200, Gorai.001G062400, Gorai.010G202100, Gorai.002G191000, Gorai.011G190700, Gorai.007G293800, Gorai.009G069000, Gorai.002G235200, Gorai.003G023900, Gorai.005G113700, Gorai.013G053500, Gorai.009G298300, Gorai.010G234000, Gorai.001G023800, Gorai.005G121300, Gorai.003G158200, Gorai.009G277200, Gorai.008G295800, Gorai.009G206600, Gorai.005G008800, Gorai.007G090700, Gorai.009G243200, Gorai.009G114500,
Gorai.002G209500, Gorai.002G002500, Gorai.003G118100, Gorai.009G222800, Gorai.004G283300, Gorai.008G269900, Gorai.005G108200, Gorai.011G112700, Gorai.012G187500, Gorai.012G005300, Gorai.001G074300, Gorai.003G037800, Gorai.011G094700, Gorai.011G175700, Gorai.009G454200, Gorai.005G109200, Gorai.009G129600, Gorai.003G058800, Gorai.005G102400, Gorai.007G143000, Gorai.007G172600, Gorai.004G140100, Gorai.004G105500, Gorai.007G246500, Gorai.008G109400,
Gorai.006G257200, Gorai.008G079900, Gorai.001G050500, Gorai.002G124600, Gorai.001G119600, Gorai.013G053200, Gorai.011G127400, Gorai.009G047900, Gorai.010G252800, Gorai.007G081700, Gorai.005G165500, Gorai.007G198400, Gorai.009G190700, Gorai.008G255600, Gorai.002G263900, Gorai.009G450900, Gorai.007G192600, Gorai.012G088500, Gorai.010G056500, Gorai.011G062200, Gorai.010G129300, Gorai.009G111900, Gorai.007G194900, Gorai.002G057500, Gorai.011G048700,
Gorai.007G054700, Gorai.008G076000, Gorai.001G243400, Gorai.011G042600, Gorai.012G064100, Gorai.011G256600, Gorai.009G051300, Gorai.001G177700, Gorai.012G169700, Gorai.010G202600, Gorai.005G127900, Gorai.011G081700, Gorai.013G165900, Gorai.002G011800, Gorai.007G148800, Gorai.013G183300, Gorai.007G048300, Gorai.006G071700, Gorai.003G138600, Gorai.004G083400, Gorai.004G209900, Gorai.008G274400, Gorai.004G133400, Gorai.009G103300, Gorai.004G293200,
Gorai.006G033300, Gorai.002G250300, Gorai.001G112400, Gorai.007G069700, Gorai.008G215300, Gorai.013G124000, Gorai.013G003000, Gorai.008G053700, Gorai.008G091700, Gorai.004G259400, Gorai.003G060200, Gorai.013G116200, Gorai.004G208500, Gorai.001G235700, Gorai.006G065100, Gorai.011G137900, Gorai.013G141500, Gorai.013G208300, Gorai.009G223800, Gorai.013G148000, Gorai.001G097600, Gorai.006G196000, Gorai.010G160600, Gorai.011G022100, Gorai.011G019800,
Gorai.006G006800, Gorai.006G011300, Gorai.010G073300, Gorai.003G000400, Gorai.005G112400, Gorai.006G119600, Gorai.004G146800, Gorai.001G005200, Gorai.002G009200, Gorai.011G119800, Gorai.006G046800, Gorai.010G086000, Gorai.001G028200, Gorai.005G220500, Gorai.011G000400, Gorai.006G134800, Gorai.004G140000, Gorai.005G229300, Gorai.009G193400, Gorai.009G210900, Gorai.006G271600, Gorai.007G099300, Gorai.005G200300, Gorai.004G090300, Gorai.005G112000,
Gorai.007G345200, Gorai.005G124800, Gorai.009G342400, Gorai.009G377700, Gorai.004G189100, Gorai.007G074400, Gorai.008G042200, Gorai.002G150500, Gorai.005G228400, Gorai.005G140300, Gorai.002G125300, Gorai.013G241400, Gorai.009G419500, Gorai.011G142200, Gorai.005G006000, Gorai.001G025700, Gorai.006G154500, Gorai.009G398500, Gorai.002G135800, Gorai.012G136700, Gorai.010G017300, Gorai.009G224400, Gorai.004G132400, Gorai.008G104500, Gorai.010G200900,
Gorai.009G347500, Gorai.008G197900, Gorai.009G271000, Gorai.007G030700, Gorai.003G091100, Gorai.010G015100, Gorai.008G164400, Gorai.007G308700, Gorai.008G142400, Gorai.008G248600, Gorai.008G166400, Gorai.013G263700, Gorai.006G169500, Gorai.013G071400, Gorai.N001000, Gorai.013G004500, Gorai.009G114300, Gorai.001G191000, Gorai.010G070100, Gorai.009G092500, Gorai.004G115800, Gorai.011G049500, Gorai.013G072200, Gorai.009G037400, Gorai.003G018400,
Gorai.013G109600, Gorai.009G025900, Gorai.007G288500, Gorai.006G091500, Gorai.001G199300, Gorai.005G234100, Gorai.009G101000, Gorai.005G239700, Gorai.007G203700, Gorai.N007500, Gorai.008G076400, Gorai.007G151200, Gorai.009G173900, Gorai.003G124400, Gorai.005G223800, Gorai.003G009600, Gorai.008G092600, Gorai.013G107700, Gorai.009G375700, Gorai.005G051200, Gorai.005G079200, Gorai.009G096600, Gorai.010G000600, Gorai.009G103400, Gorai.013G052200,
Gorai.006G012900, Gorai.002G071900, Gorai.007G046100, Gorai.005G109900, Gorai.005G253200, Gorai.010G125700, Gorai.008G021000, Gorai.009G052500, Gorai.008G104300, Gorai.009G084300, Gorai.008G267800, Gorai.013G183400, Gorai.011G035600, Gorai.008G214200, Gorai.008G243900, Gorai.010G071900, Gorai.013G024800, Gorai.009G221500, Gorai.009G127200, Gorai.008G000400, Gorai.011G113200, Gorai.010G037300, Gorai.005G172100, Gorai.002G120800, Gorai.002G096600,
Gorai.011G163200, Gorai.011G098500, Gorai.003G134000, Gorai.001G201800, Gorai.007G053600, Gorai.002G077800, Gorai.011G112400, Gorai.011G005200, Gorai.007G195000, Gorai.009G244300, Gorai.007G017400, Gorai.003G177700, Gorai.002G153000, Gorai.006G085400, Gorai.011G265800, Gorai.002G037800, Gorai.006G205700, Gorai.007G342500, Gorai.009G039300, Gorai.007G274900, Gorai.010G082000, Gorai.013G186600, Gorai.011G154700, Gorai.008G107000, Gorai.013G118200,
Gorai.013G191600, Gorai.009G128300, Gorai.003G086300, Gorai.011G071800, Gorai.011G025600, Gorai.008G008500, Gorai.012G104000, Gorai.002G249200, Gorai.006G024800, Gorai.004G173500, Gorai.006G008500, Gorai.009G321100, Gorai.009G270000, Gorai.002G184600, Gorai.003G166900, Gorai.008G296100, Gorai.001G038900, Gorai.003G103100, Gorai.008G235300, Gorai.008G087400, Gorai.011G022800, Gorai.010G111900, Gorai.007G104100, Gorai.001G054900, Gorai.002G230500,
Gorai.009G427900, Gorai.006G099700, Gorai.007G119600, Gorai.004G031300, Gorai.002G245600, Gorai.008G062100, Gorai.001G232300, Gorai.002G230600, Gorai.008G034100, Gorai.N024700, Gorai.004G067400, Gorai.010G103600, Gorai.006G155200, Gorai.013G216700, Gorai.012G095300, Gorai.004G044700, Gorai.002G190700, Gorai.009G293700, Gorai.009G079200, Gorai.009G280800, Gorai.008G099400, Gorai.004G219100, Gorai.009G115700, Gorai.007G300900, Gorai.013G144900,
Gorai.010G108300, Gorai.006G040200, Gorai.006G127900, Gorai.007G150600, Gorai.001G135900, Gorai.002G100600, Gorai.005G148100, Gorai.013G246900, Gorai.003G013600, Gorai.007G189800, Gorai.002G025500, Gorai.001G153800, Gorai.008G091500, Gorai.013G160800, Gorai.013G231000, Gorai.013G113700, Gorai.008G103900, Gorai.002G216000, Gorai.012G011200, Gorai.009G142000, Gorai.008G090400, Gorai.009G236300, Gorai.011G065700, Gorai.001G259100, Gorai.011G279500,
Gorai.004G005900, Gorai.011G155800, Gorai.007G301100, Gorai.011G118900, Gorai.006G181900, Gorai.012G129400, Gorai.005G017600, Gorai.012G061100, Gorai.002G206100, Gorai.008G192800, Gorai.002G105900, Gorai.009G423000, Gorai.007G346800, Gorai.005G269200, Gorai.011G027000, Gorai.008G287300, Gorai.007G003000, Gorai.002G019900, Gorai.001G244400, Gorai.003G018000, Gorai.006G024700, Gorai.004G176600, Gorai.006G108600, Gorai.007G080800, Gorai.009G186900,
Gorai.003G175300, Gorai.013G020800, Gorai.005G151300, Gorai.013G098100, Gorai.009G404400, Gorai.005G223300, Gorai.001G096700, Gorai.002G144000, Gorai.009G289700, Gorai.011G121700, Gorai.005G205500, Gorai.011G266300, Gorai.006G167800, Gorai.005G193700, Gorai.011G134400, Gorai.005G152900, Gorai.001G103000, Gorai.010G063200, Gorai.010G076700, Gorai.012G064600, Gorai.007G232700, Gorai.004G072300, Gorai.003G098600, Gorai.011G167200, Gorai.007G246300,
Gorai.007G234900, Gorai.005G129200, Gorai.004G025100, Gorai.005G067500, Gorai.007G251300, Gorai.010G124500, Gorai.008G051200, Gorai.009G201500, Gorai.005G182800, Gorai.010G095400, Gorai.007G182000, Gorai.008G084800, Gorai.008G079800, Gorai.011G240000, Gorai.002G078600, Gorai.004G245000, Gorai.011G293200, Gorai.002G233800, Gorai.008G095700, Gorai.006G195700, Gorai.009G390200, Gorai.001G225500, Gorai.009G248300, Gorai.004G021100, Gorai.003G088000,
Gorai.009G440000, Gorai.006G056200, Gorai.006G264900, Gorai.003G113600, Gorai.012G165200, Gorai.009G406400, Gorai.005G095000, Gorai.009G442500, Gorai.011G295500, Gorai.010G194100, Gorai.011G028900, Gorai.009G428000, Gorai.013G129300, Gorai.003G151100, Gorai.001G074000, Gorai.006G071200

Regulon: Gorai.006G172800 targets
